Pathway: Viral myocarditis - Vulpes lagopus (Arctic fox)
KEGG pathway vlg05416
Organism: Vulpes lagopus (Arctic fox) (Eukaryotes > Animals > Mammals > Carnivora)
Projected from a reference pathway through KEGG orthologs, so not all of it need apply to this organism.
Class: Human Diseases > Cardiovascular disease

Myocarditis is a cardiac disease associated with inflammation and injury of the myocardium. It results from various etiologies, both noninfectious and infectious, but coxsackievirus B3 (CVB3) is still considered the dominant etiological agent. Myocarditis may be caused by direct cytopathic effects of virus, a pathologic immune response to persistent virus, or autoimmunity triggered by the viral infection. The virus enters the myocyte through internalization of the coxsackie-adenoviral receptor (CAR) and its coreceptor, decay-accelerating factor (DAF). Viral proteases cleave various proteins in the host cell. One example is viral protease 2A, which cleaves eukaryote initiation factor 4G (eIF4G) and the dystrophin protein, resulting in a complete shutdown of cap-dependent RNA translation and cytoskeletal destruction in infected cardiomyocytes, respectively. CVB3 also cleaves the member of the Bcl-2 family Bid, leading to apoptosis. CVB3 infection also induces the cleavage of cyclin D protein through a proteasome-dependent pathway, leading to the host cell-growth arrest. Viral infection and necrosis of myocytes may lead to the release of intracellular antigens, resulting in activation of self-reactive T cells. CVB infection is a significant cause of dilated cardiomyopathy (DCM) as well as myocarditis. Epidemiologically, myocarditis underlies a significant portion of patients with DCM.

Interactions and regulation (reference wiring, genes placed by orthology)
- Key: -> activation, -| inhibition, => induced expression, =| repressed expression, --- binding, -+- dissociation, ..> indirect effect, -/- lost interaction, ... state change.
- LAMA2/LAMA1 --- DAG1
- DAG1 --- DAG1
- DAG1 --- DMD (missing interaction)
- DAG1 --- the complex of SGCD + SGCG/SGCZ + SGCB + SGCA/SGCE
- DMD --- ACTG1 group (ACTG1, ACTB, 121477556 [ACTB_G1], 121483270 [ACTB_G1]) (missing interaction)
- CD55 -> FYN; ABL1/ABL2 (indirect effect)
- FYN -> CAV1 (phosphorylation)
- ABL1/ABL2 -> RAC1 group (RAC1, RAC2, RAC3, 121479474 [RAC1])
- SSPN --- the complex of SGCD + SGCG/SGCZ + SGCB + SGCA/SGCE
- CAV3 --- NOS1
- NOS1 --- the complex of SNTA1/SNTB1/SNTB2 + DTNA + DMD
- CD40LG -> CD40
- CD80/CD86 -> CD28
- ICAM1 -> ITGAL/ITGB2
- CASP8 -> BID/121480314 [BID]
- BID/121480314 [BID] -> 121474881 [CYC] group (121474881 [CYC], 121480404 [CYC], 121482342 [CYC], 121488803 [CYC]) (indirect effect)
- 121474881 [CYC] group -> CASP9
- CASP9 -> CASP3

Genes
- CASP3 (121489913): caspase-3 isoform X1 [K02187; EC 3.4.22.56]
- CD40 (121478148): tumor necrosis factor receptor superfamily member 5 isoform X1 [K03160]
- CD40LG (121483177): CD40 ligand [K03161]
- EIF4G2 (121476359): eukaryotic translation initiation factor 4 gamma 2 [K03260]
- EIF4G1 (121477346): LOW QUALITY PROTEIN: eukaryotic translation initiation factor 4 gamma 1 [K03260]
- EIF4G3 (121498155): eukaryotic translation initiation factor 4 gamma 3 isoform X1 [K03260]
- CD55 (121499647): complement decay-accelerating factor isoform X1 [K04006]
- 121479474: ras-related C3 botulinum toxin substrate 1-like [K04392]
- RAC1 (121486443): ras-related C3 botulinum toxin substrate 1 isoform X1 [K04392]
- CASP8 (121480703): caspase-8 [K04398; EC 3.4.22.61]
- CASP9 (121498045): caspase-9 isoform X1 [K04399; EC 3.4.22.62]
- CCND1 (121501724): G1/S-specific cyclin-D1 [K04503]
- 121480314: BH3-interacting domain death agonist-like [K04726]
- BID (121480402): BH3-interacting domain death agonist isoform X1 [K04726]
- CD80 (121494620): T-lymphocyte activation antigen CD80 isoform X1 [K05412]
- CD86 (121471504): T-lymphocyte activation antigen CD86 isoform X1 [K05413]
- LAMA2 (121480664): laminin subunit alpha-2 isoform X1 [K05637]
- LAMA1 (121495728): laminin subunit alpha-1 [K05637]
- ACTG1 (121473578): actin, cytoplasmic 2 [K05692]
- 121477556: actin, cytoplasmic 2-like [K05692]
- 121483270: actin, cytoplasmic 1 [K05692]
- ACTB (121487542): actin, cytoplasmic 1 [K05692]
- FYN (121489350): tyrosine-protein kinase Fyn isoform X1 [K05703; EC 2.7.10.2]
- ITGAL (121487568): integrin alpha-L [K05718]
- DAG1 (121494501): dystroglycan 1 [K06265]
- CAV1 (121474662): caveolin 1 [K06278]
- ITGB2 (121479390): integrin beta-2 isoform X1 [K06464]
- CD28 (121480715): T-cell-specific surface glycoprotein CD28 [K06470]
- ICAM1 (121495669): intercellular adhesion molecule 1 [K06490]
- ABL1 (121472660): tyrosine-protein kinase ABL1 isoform X1 [K06619; EC 2.7.10.2]
- 121471640: class I histocompatibility antigen, Gogo-OKO alpha chain-like [K06751]
- 121489374: DLA class I histocompatibility antigen, A9/A9 alpha chain-like isoform X1 [K06751]
- 121489381: DLA class I histocompatibility antigen, A9/A9 alpha chain-like isoform X1 [K06751]
- 121501728: LOW QUALITY PROTEIN: DLA class I histocompatibility antigen, A9/A9 alpha chain-like [K06751]
- 121471276: SLA class II histocompatibility antigen, DQ haplotype D alpha chain-like [K06752]
- 121471845: RLA class II histocompatibility antigen, DP alpha-1 chain [K06752]
- 121473937: HLA class II histocompatibility antigen, DR alpha chain [K06752]
- 121474464: SLA class II histocompatibility antigen, DQ haplotype C beta chain-like [K06752]
- 121486869: LOW QUALITY PROTEIN: HLA class II histocompatibility antigen, DP beta 1 chain [K06752]
- 121494772: HLA class II histocompatibility antigen, DO beta chain-like [K06752]
- 121498409: HLA class II histocompatibility antigen, DM alpha chain isoform X1 [K06752]
- 121498441: HLA class II histocompatibility antigen, DO alpha chain [K06752]
- 121499713: DLA class II histocompatibility antigen, DR-1 beta chain [K06752]
- 121501638: HLA class II histocompatibility antigen, DM beta chain [K06752]
- CXADR (121479430): coxsackievirus and adenovirus receptor [K06788]
- PRF1 (121487796): perforin-1 [K07818]
- RAC2 (121490389): ras-related C3 botulinum toxin substrate 2 isoform X1 [K07860]
- RAC3 (121473005): ras-related C3 botulinum toxin substrate 3 isoform X1 [K07861]
- 121474881: cytochrome c [K08738]
- 121480404: cytochrome c-like [K08738]
- 121482342: cytochrome c-like [K08738]
- 121488803: cytochrome c-like [K08738]
- ABL2 (121490712): tyrosine-protein kinase ABL2 isoform X1 [K08887; EC 2.7.10.2]
- DMD (121483096): dystrophin isoform X1 [K10366]
- SGCD (121486502): delta-sarcoglycan [K12563]
- SGCG (121496820): gamma-sarcoglycan [K12564]
- SGCA (121473960): alpha-sarcoglycan [K12565]
- SGCB (121473410): beta-sarcoglycan [K12566]
- CAV3 (121496241): caveolin 3 [K12959]
- NOS1 (121475796): nitric oxide synthase, brain isoform X1 [K13240; EC 1.14.13.39]
- 121492896: myosin-6 [K17751]
- 121492897: myosin-7 [K17751]
- SSPN (121479979): sarcospan [K22194]
- SNTA1 (121478327): alpha-syntrophin [K24063]
- SNTB1 (121498899): beta-syntrophin [K24064]
- SNTB2 (121499908): beta-syntrophin [K24064]
- DTNA (121485806): dystrobrevin alpha [K26998]
- SGCE (121474844): epsilon-sarcoglycan [K27061]
- SGCZ (121489744): zeta-sarcoglycan [K27062]
